A KEGG organism pathway
Organism: Paracoccus saliphilus (Prokaryotes > Bacteria > Alphaproteobacteria > Paracoccus)
Derived from the reference map by orthology, which does not show that the pathway is active here.

[Reactions]
* 3-[(3aS,4S,5R,7aS)-5-Hydroxy-7a-methyl-1-oxooctahydro-1H-inden-4-yl]-3-oxopropanoyl-CoA => Acetyl-CoA + (3aS,4S,5R,7aS)-5-Hydroxy-7a-methyl-1-oxooctahydro-1H-indene-4-carboxyl-CoA. 3-[(3aS,4S,5R,7aS)-5-Hydroxy-7a-methyl-1-oxooctahydro-1H-inden-4-yl]-3-oxopropanoyl-CoA + CoA <=> (3aS,4S,5R,7aS)-5-Hydroxy-7a-methyl-1-oxooctahydro-1H-indene-4-carboxyl-CoA + Acetyl-CoA (R13479, EC 2.3.1.16). Catalysed by acetyl-CoA acyltransferase: JHX88_14960.
* 9-Carboxy-6-methyl-3,7-dioxononanoyl-CoA => Acetyl-CoA + 7-Carboxy-4-methyl-5-oxoheptanoyl-CoA. 9-Carboxy-6-methyl-3,7-dioxononanoyl-CoA + CoA <=> 7-Carboxy-4-methyl-5-oxoheptanoyl-CoA + Acetyl-CoA (R13483, EC 2.3.1.16). Catalysed by acetyl-CoA acyltransferase: JHX88_14960.
* (25R)-3-Oxocholest-4-en-26-oyl-CoA <=> (25S)-3-Oxocholest-4-en-26-oyl-CoA (R13462, EC 5.1.99.4). Catalysed by alpha-methylacyl-CoA racemase: JHX88_21560.
* 3,24-Dioxocholest-4-en-26-oyl-CoA => Propanoyl-CoA + 3-Oxochol-4-en-24-oyl-CoA. 3,24-Dioxocholest-4-en-26-oyl-CoA + CoA <=> 3-Oxochol-4-en-24-oyl-CoA + Propanoyl-CoA (R13467, EC 2.3.1.16). Catalysed by acetyl-CoA acyltransferase: JHX88_14960.
* 3,22-Dioxochol-4-en-24-oyl-CoA => Acetyl-CoA + 3-Oxopregnene-20-carboxyl-CoA. 3,22-Dioxochol-4-en-24-oyl-CoA + CoA <=> 3-Oxopregnene-20-carboxyl-CoA + Acetyl-CoA (R13471, EC 2.3.1.16). Catalysed by acetyl-CoA acyltransferase: JHX88_14960.

The pathway described above: Steroid degradation - Paracoccus saliphilus
KEGG pathway psap00984
Class: Metabolism > Xenobiotics biodegradation and metabolism
